A KEGG organism pathway
Organism: Peromyscus leucopus (white-footed mouse) (Eukaryotes > Animals > Mammals > Rodents)
The steps and any description are KEGG's general ones. This genome's genes are matched to them by orthology.

## Reaction sequence 1
1. Choline => Choline phosphate. ATP + Choline <=> ADP + Choline phosphate (R01021, EC 2.7.1.32). Catalysed by choline/ethanolamine kinase: Chkb (114693033), Chka (114694639).
2. Choline phosphate => CDP-choline. CTP + Choline phosphate <=> Diphosphate + CDP-choline (R01890, EC 2.7.7.15). Catalysed by choline-phosphate cytidylyltransferase: Pcyt1a (114685393), Pcyt1b (114701564).
3. CDP-choline => Phosphatidylcholine. CDP-choline + 1,2-Diacyl-sn-glycerol <=> CMP + Phosphatidylcholine (R01321, EC 2.7.8.2). Catalysed by diacylglycerol cholinephosphotransferase: Chpt1 (114700645), 114709226; choline/ethanolamine phosphotransferase: Cept1 (114707269).

## Reaction sequence 2
1. Phosphatidylethanolamine => Phosphatidyl-N-methylethanolamine. S-Adenosyl-L-methionine + Phosphatidylethanolamine <=> S-Adenosyl-L-homocysteine + Phosphatidyl-N-methylethanolamine (R02056, EC 2.1.1.17). Catalysed by phosphatidylethanolamine/phosphatidyl-N-methylethanolamine N-methyltransferase: Pemt (114682568).
2. Phosphatidyl-N-methylethanolamine => Phosphatidyl-N-dimethylethanolamine. S-Adenosyl-L-methionine + Phosphatidyl-N-methylethanolamine <=> S-Adenosyl-L-homocysteine + Phosphatidyl-N-dimethylethanolamine (R03424, EC 2.1.1.71). Catalysed by phosphatidylethanolamine/phosphatidyl-N-methylethanolamine N-methyltransferase: Pemt.
3. Phosphatidyl-N-dimethylethanolamine => Phosphatidylcholine. S-Adenosyl-L-methionine + Phosphatidyl-N-dimethylethanolamine <=> S-Adenosyl-L-homocysteine + Phosphatidylcholine (R01320, EC 2.1.1.71). Catalysed by phosphatidylethanolamine/phosphatidyl-N-methylethanolamine N-methyltransferase: Pemt.

## Reaction sequence 3
1. Ethanolamine => Ethanolamine phosphate. ATP + Ethanolamine <=> ADP + Ethanolamine phosphate (R01468, EC 2.7.1.82). Catalysed by ethanolamine kinase: Etnk2 (114698092), Etnk1 (114700281); choline/ethanolamine kinase: Chkb, Chka.
2. Ethanolamine phosphate => CDP-ethanolamine. CTP + Ethanolamine phosphate <=> Diphosphate + CDP-ethanolamine (R02038, EC 2.7.7.14). Catalysed by ethanolamine-phosphate cytidylyltransferase: Pcyt2 (114680609).
3. CDP-ethanolamine => Phosphatidylethanolamine. CDP-ethanolamine + 1,2-Diacyl-sn-glycerol <=> CMP + Phosphatidylethanolamine (R02057, EC 2.7.8.1). Catalysed by ethanolaminephosphotransferase: Selenoi (114696522); choline/ethanolamine phosphotransferase: Cept1.

## Reaction sequence 4 (genes listed for only part of it)
1. Phosphatidate => CDP-diacylglycerol. CTP + Phosphatidate <=> Diphosphate + CDP-diacylglycerol (R01799, EC 2.7.7.41). Catalysed by phosphatidate cytidylyltransferase: Cds1 (114691772), Cds2 (114699527).
2. CDP-diacylglycerol => Phosphatidylserine. Reaction R01800. No gene is listed for this step.
3. Phosphatidylserine => Phosphatidylethanolamine. Phosphatidylserine <=> Phosphatidylethanolamine + CO2 (R02055, EC 4.1.1.65). Catalysed by phosphatidylserine decarboxylase: Pisd (114694040).

## Further reactions
Choline => Acetylcholine. Acetyl-CoA + Choline <=> CoA + Acetylcholine (R01023, EC 2.3.1.6). Catalysed by choline O-acetyltransferase: Chat (114699355).
Acetylcholine => Choline. Acetylcholine + H2O <=> Choline + Acetate (R01026, EC 3.1.1.7). Catalysed by acetylcholinesterase: Ache (114688924).
Choline phosphate => Choline. Choline phosphate + H2O <=> Choline + Orthophosphate (R06871, EC 3.1.3.75). Catalysed by phosphoethanolamine/phosphocholine phosphatase: Phospho1 (114692918).
Phosphatidylcholine => Phosphatidate. Phosphatidylcholine + H2O <=> Phosphatidate + Choline (R01310, EC 3.1.4.4). Catalysed by phospholipase D1/2: Pld2 (114687550), Pld1 (114697539); phospholipase D3/4: Pld3 (114681533), Pld4 (114703041).
Phosphatidate => 1,2-Diacyl-sn-glycerol. Phosphatidate + H2O <=> 1,2-Diacyl-sn-glycerol + Orthophosphate (R02239, EC 3.1.3.4). Catalysed by phospholipid phosphatase: Plpp2 (114689172), Plpp1 (114703628), Plpp3 (114705854); phosphatidate phosphatase LPIN: Lpin3 (114692581), Lpin2 (114696417), Lpin1 (114698833); diacylglycerol diphosphate phosphatase / phosphatidate phosphatase: Plpp5 (114681350), Plpp4 (114692366).
1,2-Diacyl-sn-glycerol => Phosphatidate. ATP + 1,2-Diacyl-sn-glycerol <=> ADP + Phosphatidate (R02240, EC 2.7.1.107). Catalysed by diacylglycerol kinase (ATP): Dgka (114681770), Dgki (114691011), Dgkq (114691842), Dgkb (114695088), Dgkg (114697119), Dgkd (114697892), Dgke (114699245), Dgkh (114699502), Dgkz (114699705), Dgkk (114710007).
Phosphatidylcholine => 1-Acyl-sn-glycero-3-phosphocholine. Phosphatidylcholine + H2O <=> 1-Acyl-sn-glycero-3-phosphocholine + Fatty acid (R01315, EC 3.1.1.4). Catalysed by secretory phospholipase A2: 114681301, Pla2g1b (114681304), 114681335, 114682603, Pla2g12a (114682727), 114687364, 114687366, 114687369, 114689085, 114689271, 114689380, Pla2g3 (114694030), Pla2g2e (114697140), Pla2g2d (114697141), Pla2g2f (114697142), Pla2g5 (114697183), Pla2g2a (114697184), Pla2g2c (114697187), 114703420, 114707339, Pla2g12b (114708892), 119086582, 119086583, 119087084, 119087086, 119087201; phospholipase B1, membrane-associated: Plb1 (114696285); cytosolic phospholipase A2: Pla2g4e (114681114), Pla2g4b (114681118), Pla2g4d (114681139), Pla2g4f (114681142), Pla2g4a (114696773), Pla2g4c (114703899); calcium-independent phospholipase A2: Pla2g6 (114694258); HRAS-like suppressor 3: 114680680.
1-Acyl-sn-glycero-3-phosphocholine => Phosphatidylcholine. Acyl-CoA + 1-Acyl-sn-glycero-3-phosphocholine <=> CoA + Phosphatidylcholine (R01318, EC 2.3.1.23). Catalysed by lysophosphatidylcholine acyltransferase / lyso-PAF acetyltransferase: 114691817, Lpcat2 (114694531), Lpcat1 (114696106); lysophospholipid acyltransferase: 114683086, 114697489; lysophospholipid acyltransferase 5: Lpcat3 (114708771).
Phosphatidylcholine => 2-Acyl-sn-glycero-3-phosphocholine. Phosphatidylcholine + H2O <=> 2-Acyl-sn-glycero-3-phosphocholine + Fatty acid (R01316, EC 3.1.1.32). Catalysed by HRAS-like suppressor 3: 114680680.
Phosphatidylcholine => 1-Acyl-sn-glycero-3-phosphocholine. Phosphatidylcholine + Sterol <=> 1-Acyl-sn-glycero-3-phosphocholine + Steryl ester (R02114, EC 2.3.1.43). Catalysed by lecithin-cholesterol acyltransferase: Lcat (114681054).
1-Acyl-sn-glycero-3-phosphocholine => sn-Glycero-3-phosphocholine. 1-Acyl-sn-glycero-3-phosphocholine + H2O <=> sn-Glycero-3-phosphocholine + Fatty acid (R02746, EC 3.1.1.5). Catalysed by lysophospholipase I: 114709698; lysophospholipase III: Pla2g15 (114683432); phospholipase B1, membrane-associated: Plb1; lysophospholipid hydrolase: Pnpla6 (114683160), Pnpla7 (114692759).
sn-Glycero-3-phosphocholine => sn-Glycerol 3-phosphate + Choline. sn-Glycero-3-phosphocholine + H2O <=> Choline + sn-Glycerol 3-phosphate (R01030, EC 3.1.4.2). Catalysed by glycerophosphocholine phosphodiesterase GPCPD1: Gpcpd1 (114699529); glycerophosphocholine phosphodiesterase: Gdpd5 (114698700).
sn-Glycerol 3-phosphate <=> Glycerone phosphate. sn-Glycerol 3-phosphate + NAD+ <=> Glycerone phosphate + NADH + H+ (R00842, EC 1.1.1.8). Catalysed by glycerol-3-phosphate dehydrogenase (NAD+): Gpd1 (114696681), 114700129, Gpd1l (114709248).
Glycerone phosphate => Acylglycerone phosphate. Acyl-CoA + Glycerone phosphate <=> CoA + Acylglycerone phosphate (R01013, EC 2.3.1.42). Catalysed by glyceronephosphate O-acyltransferase: Gnpat (114707134).
1-Acyl-sn-glycerol 3-phosphate => Phosphatidate. Phosphatidate + CoA <=> 1-Acyl-sn-glycerol 3-phosphate + Acyl-CoA (R02241, EC 2.3.1.51). Catalysed by lysophosphatidate acyltransferase: Agpat2 (114692823), Agpat1 (114705796); lysocardiolipin and lysophospholipid acyltransferase: Lclat1 (114696147); lysophospholipid acyltransferase 1/2: Mboat1 (114701069), Mboat2 (114709773); lysophosphatidic acid acyltransferase / lysophosphatidylinositol acyltransferase: Agpat3 (114685816), Agpat4 (114691363); lysophosphatidiate acyltransferase: 114689418, Agpat5 (114701874).
sn-Glycerol 3-phosphate <=> Glycerone phosphate. sn-Glycerol 3-phosphate + FAD <=> Glycerone phosphate + FADH2 (R00848, EC 1.1.5.3). Catalysed by glycerol-3-phosphate dehydrogenase: Gpd2 (114696298).
sn-Glycerol 3-phosphate => 1-Acyl-sn-glycerol 3-phosphate. sn-Glycerol 3-phosphate + Acyl-CoA <=> 1-Acyl-sn-glycerol 3-phosphate + CoA (R00851, EC 2.3.1.15). Catalysed by glycerol-3-phosphate O-acyltransferase 1/2: Gpam (114697054), Gpat2 (114709091); glycerol-3-phosphate O-acyltransferase 3/4: Gpat3 (114691771), Gpat4 (114705733).
CDP-glycerol => sn-Glycerol 3-phosphate. CDP-glycerol + H2O <=> CMP + sn-Glycerol 3-phosphate (R00855, EC 3.6.1.16). Catalysed by manganese-dependent ADP-ribose/CDP-alcohol diphosphatase: Adprm (114693125).
Phosphatidylcholine => Phosphatidylserine. Phosphatidylcholine + L-Serine <=> Phosphatidylserine + Choline (R07377). Catalysed by phosphatidylserine synthase 1: Ptdss1 (114709797).
Phosphatidylserine => 2-Acyl-sn-glycero-3-phosphoserine. Phosphatidylserine + H2O <=> 2-Acyl-sn-glycero-3-phosphoserine + Fatty acid (R04034, EC 3.1.1.111, 3.1.1.32). Catalysed by phosphatidylserine sn-1 acylhydrolase: Pla1a (114701486); HRAS-like suppressor 3: 114680680.
2-Acyl-sn-glycero-3-phosphocholine => sn-Glycero-3-phosphocholine. 2-Acyl-sn-glycero-3-phosphocholine + H2O <=> sn-Glycero-3-phosphocholine + Fatty acid (R02747, EC 3.1.1.5). Catalysed by lysophospholipase II: Lypla2 (114697230); phospholipase B1, membrane-associated: Plb1; lysophospholipid hydrolase: Pnpla6, Pnpla7.
Phosphatidylethanolamine => Phosphatidate. Phosphatidylethanolamine + H2O <=> Ethanolamine + Phosphatidate (R02051, EC 3.1.4.4). Catalysed by phospholipase D1/2: Pld2, Pld1; phospholipase D3/4: Pld3, Pld4.
Phosphatidylethanolamine => Ethanolamine phosphate + 1,2-Diacyl-sn-glycerol. Phosphatidylethanolamine + H2O <=> 1,2-Diacyl-sn-glycerol + Ethanolamine phosphate (R02052, EC 3.1.4.62). Catalysed by sphingomyelin synthase / ceramide phosphoethanolamine synthase / phosphatidylethanolamine phospholipase C: Sgms2 (114682862); ceramide phosphoethanolamine synthase / phosphatidylethanolamine phospholipase C: Samd8 (114700216).
Ethanolamine phosphate => Acetaldehyde. Ethanolamine phosphate + H2O <=> Acetaldehyde + Ammonia + Orthophosphate (R00748, EC 4.2.3.2). Catalysed by ethanolamine-phosphate phospho-lyase: Etnppl (114682790).
Ethanolamine phosphate => Ethanolamine. Ethanolamine phosphate + H2O <=> Ethanolamine + Orthophosphate (R06870, EC 3.1.3.75). Catalysed by phosphoethanolamine/phosphocholine phosphatase: Phospho1.
Phosphatidylethanolamine => 1-Acyl-sn-glycero-3-phosphoethanolamine. Phosphatidylethanolamine + H2O <=> 1-Acyl-sn-glycero-3-phosphoethanolamine + Fatty acid (R02053, EC 3.1.1.4). Catalysed by secretory phospholipase A2: 114681301, Pla2g1b, 114681335, 114682603, Pla2g12a, 114687364, 114687366, 114687369, 114689085, 114689271, 114689380, Pla2g3, Pla2g2e, Pla2g2d, Pla2g2f, Pla2g5, Pla2g2a, Pla2g2c, 114703420, 114707339, Pla2g12b, 119086582, 119086583, 119087084, 119087086, 119087201; phospholipase B1, membrane-associated: Plb1; cytosolic phospholipase A2: Pla2g4e, Pla2g4b, Pla2g4d, Pla2g4f, Pla2g4a, Pla2g4c; calcium-independent phospholipase A2: Pla2g6; HRAS-like suppressor 3: 114680680.
1-Acyl-sn-glycero-3-phosphoethanolamine => sn-Glycero-3-phosphoethanolamine. 1-Acyl-sn-glycero-3-phosphoethanolamine + H2O <=> Fatty acid + sn-Glycero-3-phosphoethanolamine (R03416, EC 3.1.1.5). Catalysed by lysophospholipase I: 114709698; phospholipase B1, membrane-associated: Plb1; lysophospholipid hydrolase: Pnpla6, Pnpla7.
sn-Glycero-3-phosphoethanolamine => Ethanolamine + sn-Glycerol 3-phosphate. sn-Glycero-3-phosphoethanolamine + H2O <=> Ethanolamine + sn-Glycerol 3-phosphate (R01470, EC 3.1.4.2). Catalysed by glycerophosphocholine phosphodiesterase GPCPD1: Gpcpd1; glycerophosphocholine phosphodiesterase: Gdpd5.
1-Acyl-sn-glycero-3-phosphoethanolamine => Phosphatidylethanolamine. Phosphatidylethanolamine + CoA <=> 1-Acyl-sn-glycero-3-phosphoethanolamine + Acyl-CoA (R04480, EC 2.3.1.23). Catalysed by lysophospholipid acyltransferase: 114683086, 114697489; lysophospholipid acyltransferase 5: Lpcat3; lysophospholipid acyltransferase 1/2: Mboat1, Mboat2.
Phosphatidylethanolamine => 2-Acyl-sn-glycero-3-phosphoethanolamine. Phosphatidylethanolamine + H2O <=> 2-Acyl-sn-glycero-3-phosphoethanolamine + Fatty acid (R02054, EC 3.1.1.32). Catalysed by HRAS-like suppressor 3: 114680680.
2-Acyl-sn-glycero-3-phosphoethanolamine => sn-Glycero-3-phosphoethanolamine. 2-Acyl-sn-glycero-3-phosphoethanolamine + H2O <=> Fatty acid + sn-Glycero-3-phosphoethanolamine (R03417, EC 3.1.1.5). Catalysed by lysophospholipase II: Lypla2; phospholipase B1, membrane-associated: Plb1; lysophospholipid hydrolase: Pnpla6, Pnpla7.
Phosphatidylethanolamine => Phosphatidylserine. Phosphatidylethanolamine + L-Serine <=> Phosphatidylserine + Ethanolamine (R07376, EC 2.7.8.29). Catalysed by phosphatidylserine synthase 2: Ptdss2 (114693553).
CDP-diacylglycerol => Phosphatidylglycerophosphate. CDP-diacylglycerol + sn-Glycerol 3-phosphate <=> CMP + Phosphatidylglycerophosphate (R01801, EC 2.7.8.5). Catalysed by CDP-diacylglycerol---glycerol-3-phosphate 3-phosphatidyltransferase: Pgs1 (114708949).
CDP-diacylglycerol + Phosphatidylglycerol => Cardiolipin. Phosphatidylglycerol + CDP-diacylglycerol <=> Cardiolipin + CMP (R02030, EC 2.7.8.41). Catalysed by cardiolipin synthase (CMP-forming): Crls1 (114699536).
Monolysocardiolipin => Cardiolipin. Acyl-CoA + Monolysocardiolipin <=> CoA + Cardiolipin (R09037, EC 2.3.1.-). Catalysed by monolysocardiolipin acyltransferase: Tafazzin (114706190); lysocardiolipin and lysophospholipid acyltransferase: Lclat1.
CDP-diacylglycerol => 1-Phosphatidyl-D-myo-inositol. CDP-diacylglycerol + myo-Inositol <=> CMP + 1-Phosphatidyl-D-myo-inositol (R01802, EC 2.7.8.11). Catalysed by CDP-diacylglycerol--inositol 3-phosphatidyltransferase: 114698468, Cdipt (114704351).
1-Acylglycerophosphoinositol => 1-Phosphatidyl-D-myo-inositol. Acyl-CoA + 1-Acylglycerophosphoinositol <=> CoA + 1-Phosphatidyl-D-myo-inositol (R09034, EC 2.3.1.-). Catalysed by lysocardiolipin and lysophospholipid acyltransferase: Lclat1; lysophospholipid acyltransferase 7: Mboat7 (114688426); lysophosphatidic acid acyltransferase / lysophosphatidylinositol acyltransferase: Agpat3, Agpat4.
1-Acyl-sn-glycero-3-phosphoserine => Phosphatidylserine. Acyl-CoA + 1-Acyl-sn-glycero-3-phosphoserine <=> CoA + Phosphatidylserine (R09035, EC 2.3.1.-). Catalysed by lysophospholipid acyltransferase: 114683086, 114697489; lysophospholipid acyltransferase 5: Lpcat3; lysophospholipid acyltransferase 1/2: Mboat1, Mboat2.
1-Acyl-sn-glycero-3-phosphoglycerol => Phosphatidylglycerol. Acyl-CoA + 1-Acyl-sn-glycero-3-phosphoglycerol <=> CoA + Phosphatidylglycerol (R09036, EC 2.3.1.-). Catalysed by lysophosphatidylcholine acyltransferase / lyso-PAF acetyltransferase: 114691817, Lpcat2, Lpcat1; lysophospholipid acyltransferase: 114683086, 114697489; lysocardiolipin and lysophospholipid acyltransferase: Lclat1; lysophosphatidylglycerol acyltransferase 1: Lpgat1 (114702414).

## Compounds on the reference map, across all species
Acyl-CoA; L-Serine; Acetaldehyde; sn-Glycerol 3-phosphate; Glycerone phosphate; Choline; Phosphatidylcholine; Ethanolamine; CDP-diacylglycerol; CDP-choline; Phosphatidylglycerol; Ethanolamine phosphate; Phosphatidylethanolamine; Phosphatidate; CDP-glycerol; CDP-ethanolamine; Choline phosphate; sn-Glycerol 1-phosphate; 1,2-Diacyl-sn-glycerol; sn-Glycero-3-phosphocholine; 1-Acyl-sn-glycerol 3-phosphate; 1-Phosphatidyl-D-myo-inositol; N-Methylethanolamine phosphate; sn-Glycero-3-phosphoethanolamine; Phosphatidyl-N-methylethanolamine; Acetylcholine; Phosphatidylserine; Acylglycerone phosphate; 1-Acylglycerophosphoinositol; L-Serine-phosphoethanolamine; Phosphatidylglycerophosphate; 2-Acyl-sn-glycerol 3-phosphate; 1-Acyl-sn-glycero-3-phosphocholine; 2-Acyl-sn-glycero-3-phosphocholine; Phosphatidyl-N-dimethylethanolamine; 1-Acyl-sn-glycero-3-phosphoethanolamine; 3-(O-Geranylgeranyl)-sn-glycerol 1-phosphate; 2,3-Bis-(O-geranylgeranyl)-sn-glycerol 1-phosphate; 2-Acyl-sn-glycero-3-phosphoethanolamine; 2-Acyl-sn-glycero-3-phosphoserine; Aminoacyl-phosphatidylglycerol; Cardiolipin; Triethanolamine; Diethanolamine; Phosphodimethylethanolamine; CDP-2,3-bis-(O-geranylgeranyl)-sn-glycerol; 1-Acyl-sn-glycero-3-phosphoserine; 1-Acyl-sn-glycero-3-phosphoglycerol; Monolysocardiolipin; Diacylglycerylhomoserine; Diacylglyceryl-N,N,N-trimethylhomoserine; 2,3-Bis-(O-geranylgeranyl)-sn-glycero-1-phospho-L-serine; 2,3-Bis-(O-phytanyl)-sn-glycerol 1-phosphate; Heptaprenylglyceryl phosphate; Heptaprenylglycerol; Diacetylheptaprenylglycerol

The pathway described above: Glycerophospholipid metabolism - Peromyscus leucopus (white-footed mouse)
KEGG pathway pleu00564
Class: Metabolism > Lipid metabolism

## Modules complete in this genome
Phosphatidylcholine (PC) biosynthesis, choline => PC (M00090)
Phosphatidylcholine (PC) biosynthesis, PE => PC (M00091)
Phosphatidylethanolamine (PE) biosynthesis, ethanolamine => PE (M00092)

## Related pathways
Glycolysis / Gluconeogenesis; Glycine, serine and threonine metabolism; Glycerolipid metabolism; Inositol phosphate metabolism; Glycosylphosphatidylinositol (GPI)-anchor biosynthesis; Ether lipid metabolism; Pyruvate metabolism
